Organism: Homo sapiens

Components:
PRB1 (Basic salivary proline-rich protein 1, UniProt P04280)
ZNF865 (Zinc finger protein 865, UniProt P0CJ78)
TYK2 (Non-receptor tyrosine-protein kinase TYK2, UniProt P29597)
PHLDB3 (Pleckstrin homology-like domain family B member 3, UniProt Q6NSJ2)
TNFRSF19 (Tumor necrosis factor receptor superfamily member 19, UniProt Q9NS68)

hu.MAP: huMAP3_09286.1
Evidence: machine learning method evidence used in automatic assertion (ECO:0008004)

Complex: Predicted complex PHLDB3-PRB1-TNFRSF19-TYK2 and others
Complex Portal accession: CPX-13047